# Two-component system - Advenella alkanexedens
KEGG pathway aaln02020
Organism: Advenella alkanexedens (Prokaryotes > Bacteria > Betaproteobacteria > Advenella)
Derived from the reference map by orthology, which does not show that the pathway is active here.
Class: Environmental Information Processing > Signal transduction

Interactions and regulation (reference wiring, genes placed by orthology):
* Key: -> activation, -| inhibition, => induced expression, =| repressed expression, --- binding, -+- dissociation, ..> indirect effect, -/- lost interaction, ... state change.
* Orthophosphate is linked to phoR (relation type not given)
* phoR -> phoB (phosphorylation)
* Potassium cation is linked to Q3V95_11585 [envZ]/Q3V95_12525 [envZ] (relation type not given)
* Q3V95_11585 [envZ]/Q3V95_12525 [envZ] -> ompR/Q3V95_12520 [ompR] (phosphorylation)
* Q3V95_01415 [tctE] -> Q3V95_01410 [tctD] (phosphorylation)
* Q3V95_01410 [tctD] => Q3V95_01430 [tctA] group (Q3V95_01430 [tctA], Q3V95_01995 [tctA], Q3V95_08155 [tctA], Q3V95_14090 [tctA]); Q3V95_01425 [tctB] group (Q3V95_01425 [tctB], Q3V95_02000 [tctB], Q3V95_08160 [tctB], Q3V95_14095 [tctB]); Q3V95_01420 [tctC]/Q3V95_08165 [tctC]/Q3V95_05465 [tctC]
* Q3V95_08725 [glnD] -> Q3V95_08345 [glnB]
* Q3V95_08345 [glnB] -> glnL
* glnL -> ntrC (phosphorylation)
* ntrC => glnA
* Nitrogen is linked to glnL and Q3V95_02860 [ntrY] (relation type not given)
* Q3V95_02860 [ntrY] -> Q3V95_02865 [ntrX] (phosphorylation)
* the complex of Q3V95_07260 [cheA] + Q3V95_07245 [aer]/Q3V95_07370 [tsr] + Q3V95_07265 [cheW] -> cheY; Q3V95_07275 [cheB] (phosphorylation)
* Q3V95_07275 [cheB] -| Q3V95_07245 [aer]/Q3V95_07370 [tsr] (demethylation)
* Q3V95_07270 [cheR] -> Q3V95_07245 [aer]/Q3V95_07370 [tsr] (methylation)
* Tetrathionate is linked to Q3V95_13155 [ttrS] (relation type not given)
* Q3V95_13155 [ttrS] -> Q3V95_13150 [ttrR] (phosphorylation)
* flgM -| Q3V95_07475 [fliA]

Genes:
* phoR (Q3V95_13655): phosphate regulon sensor histidine kinase PhoR [K07636; EC 2.7.13.3]
* phoB (Q3V95_13650): phosphate regulon transcriptional regulator PhoB [K07657]
* pstS (Q3V95_05425): phosphate ABC transporter substrate-binding protein PstS [K02040]
* Q3V95_11585: ATP-binding protein [K07638; EC 2.7.13.3]
* Q3V95_12525: ATP-binding protein [K07638; EC 2.7.13.3]
* Q3V95_12520: response regulator [K07659]
* ompR (Q3V95_11580): two-component system response regulator OmpR [K07659]
* Q3V95_11330: DegQ family serine endoprotease [K04771; EC 3.4.21.107]
* Q3V95_03370: MdtA/MuxA family multidrug efflux RND transporter periplasmic adaptor subunit [K07799]
* Q3V95_03375: multidrug efflux RND transporter permease subunit [K07788]
* Q3V95_03380: efflux RND transporter permease subunit [K07789]
* flhD (Q3V95_07235): flagellar transcriptional regulator FlhD [K02403]
* flhC (Q3V95_07240): flagellar transcriptional regulator FlhC [K02402]
* Q3V95_07480: FliC/FljB family flagellin [K02406]
* Q3V95_07475: RNA polymerase sigma factor FliA [K02405]
* motA (Q3V95_07250): flagellar motor stator protein MotA [K02556]
* Q3V95_01415: sensor histidine kinase N-terminal domain-containing protein [K07649; EC 2.7.13.3]
* Q3V95_01410: response regulator [K07774]
* Q3V95_01430: tripartite tricarboxylate transporter permease [K07793]
* Q3V95_01995: tripartite tricarboxylate transporter permease [K07793]
* Q3V95_08155: tripartite tricarboxylate transporter permease [K07793]
* Q3V95_14090: tripartite tricarboxylate transporter permease [K07793]
* Q3V95_01425: tripartite tricarboxylate transporter TctB family protein [K07794]
* Q3V95_02000: tripartite tricarboxylate transporter TctB family protein [K07794]
* Q3V95_08160: tripartite tricarboxylate transporter TctB family protein [K07794]
* Q3V95_14095: tripartite tricarboxylate transporter TctB family protein [K07794]
* Q3V95_01420: tripartite tricarboxylate transporter substrate binding protein [K07795]
* Q3V95_08165: tripartite tricarboxylate transporter substrate-binding protein [K07795]
* Q3V95_05465: tripartite tricarboxylate transporter substrate binding protein BugD [K07795]
* Q3V95_14305: COX15/CtaA family protein [K02259; EC 1.17.99.9]
* dnaA (Q3V95_01350): chromosomal replication initiator protein DnaA [K02313]
* ddpX (Q3V95_06060): D-alanyl-D-alanine dipeptidase [K08641; EC 3.4.13.22]
* Q3V95_08640: fatty acid desaturase [K10255; EC 1.14.19.23, 1.14.19.45]
* Q3V95_00760: Flp family type IVb pilin [K02651]
* cpaB (Q3V95_00740): Flp pilus assembly protein CpaB [K02279]
* Q3V95_00735: type II and III secretion system protein family protein [K02280]
* Q3V95_00730: pilus assembly protein CpaE [K02282]
* Q3V95_00725: CpaF family protein [K02283; EC 7.4.2.8]
* Q3V95_07720: ATPase, T2SS/T4P/T4SS family [K02283; EC 7.4.2.8]
* Q3V95_00720: type II secretion system F family protein [K12510]
* Q3V95_07725: type II secretion system F family protein [K12510]
* Q3V95_00715: type II secretion system F family protein [K12511]
* Q3V95_07730: type II secretion system F family protein [K12511]
* Q3V95_00710: hypothetical protein [K27079]
* Q3V95_00700: pilus assembly protein TadG-related protein [K27080]
* Q3V95_08725: [protein-PII] uridylyltransferase [K00990; EC 2.7.7.59]
* Q3V95_08345: P-II family nitrogen regulator [K04751]
* glnL (Q3V95_08900): nitrogen regulation protein NR(II) [K07708; EC 2.7.13.3]
* ntrC (Q3V95_08895): nitrogen regulation protein NR(I) [K07712]
* glnA (Q3V95_08905): type I glutamate--ammonia ligase [K01915; EC 6.3.1.2]
* Q3V95_02860: ATP-binding protein [K13598; EC 2.7.13.3]
* Q3V95_02865: response regulator [K13599]
* Q3V95_00670: acetyl-CoA C-acyltransferase [K00626; EC 2.3.1.9]
* Q3V95_01235: acetyl-CoA acetyltransferase [K00626; EC 2.3.1.9]
* Q3V95_08370: acetyl-CoA C-acyltransferase family protein [K00626; EC 2.3.1.9]
* Q3V95_11260: acetyl-CoA C-acetyltransferase [K00626; EC 2.3.1.9]
* Q3V95_13870: thiolase family protein [K00626; EC 2.3.1.9]
* rpoN (Q3V95_00575): RNA polymerase factor sigma-54 [K03092]
* Q3V95_07270: CheR family methyltransferase [K00575; EC 2.1.1.80]
* Q3V95_07370: methyl-accepting chemotaxis protein [K05874]
* Q3V95_07245: methyl-accepting chemotaxis protein [K03776]
* Q3V95_07265: chemotaxis protein CheW [K03408]
* Q3V95_07260: chemotaxis protein CheW [K03407; EC 2.7.13.3]
* cheY (Q3V95_07280): chemotaxis response regulator CheY [K03413]
* Q3V95_07275: chemotaxis response regulator protein-glutamate methylesterase [K03412; EC 3.1.1.61, 3.5.1.44]
* Q3V95_03810: TRAP transporter substrate-binding protein [K11688]
* Q3V95_03815: TRAP transporter small permease [K11689]
* Q3V95_04980: TRAP transporter large permease [K11690]
* Q3V95_03820: TRAP transporter large permease subunit [K11690]
* Q3V95_13155: PhnD/SsuA/transferrin family substrate-binding protein [K13040; EC 2.7.13.3]
* Q3V95_13150: response regulator [K13041]
* petA (Q3V95_14135): ubiquinol-cytochrome c reductase iron-sulfur subunit [K00411; EC 7.1.1.8]
* Q3V95_14130: cytochrome bc complex cytochrome b subunit [K00412]
* Q3V95_14125: cytochrome c1 [K00413]
* Q3V95_04660: c-type cytochrome [K08738]
* ccoN (Q3V95_10410): cytochrome-c oxidase, cbb3-type subunit I [K00404; EC 7.1.1.9]
* ccoO (Q3V95_10405): cytochrome-c oxidase, cbb3-type subunit II [K00405]
* Q3V95_10400: CcoQ/FixQ family Cbb3-type cytochrome c oxidase assembly chaperone [K00407]
* ccoP (Q3V95_10395): cytochrome-c oxidase, cbb3-type subunit III [K00406]
* Q3V95_09985: cytochrome ubiquinol oxidase subunit I [K00425; EC 7.1.1.7]
* Q3V95_12535: cytochrome ubiquinol oxidase subunit I [K00425; EC 7.1.1.7]
* Q3V95_12800: cytochrome ubiquinol oxidase subunit I [K00425; EC 7.1.1.7]
* cydB (Q3V95_09980): cytochrome d ubiquinol oxidase subunit II [K00426; EC 7.1.1.7]
* Q3V95_12530: cytochrome d ubiquinol oxidase subunit II [K00426; EC 7.1.1.7]
* cydB (Q3V95_12805): cytochrome d ubiquinol oxidase subunit II [K00426; EC 7.1.1.7]
* cydX (Q3V95_12810): cytochrome bd-I oxidase subunit CydX [K00424; EC 7.1.1.7]
* Q3V95_12000: polysaccharide biosynthesis/export family protein [K01991]
* Q3V95_09135: low molecular weight protein-tyrosine-phosphatase [K25307; EC 3.1.3.48]
* Q3V95_12005: low molecular weight protein-tyrosine-phosphatase [K25307; EC 3.1.3.48]
* Q3V95_12010: polysaccharide biosynthesis tyrosine autokinase [K16692; EC 2.7.10.3]
* wecB (Q3V95_12035): UDP-N-acetylglucosamine 2-epimerase (non-hydrolyzing) [K01791; EC 5.1.3.14]
* wecC (Q3V95_12030): UDP-N-acetyl-D-mannosamine dehydrogenase [K02472; EC 1.1.1.336]
* flgM (Q3V95_07305): flagellar biosynthesis anti-sigma factor FlgM [K02398]
